One subsystem of EMBL GEMs Thermobacillus composti KWC4, a genome-scale metabolic model of Thermobacillus composti KWC4: 4 reactions and 4 genes.
The model file names no subsystems; reactions are grouped by the subsystem or pathway that their identifiers have in BiGG, VMH, KEGG or MetaCyc, so a group may be only a fragment of its pathway.

- AMP + Inorganic triphosphate <=> ADP + Diphosphate in the cytosol. Adenylate kinase (Inorganic triphosphate) (EC 2.7.4.3), encoded by WP_015253309.1.
- CMP + H+ + H2O => Ammonium + UMP in the cytosol. CMP deaminase (EC 3.5.4.12), encoded by WP_015255270.1.
- ATP + Ammonium + UTP => ADP + CTP + 2 H+ + Phosphate in the cytosol. CTP synthase  NH3 (EC 6.3.4.2), encoded by WP_015256295.1.
- H+ + H2O + 5-Methylcytosine <=> Ammonium + Thymine in the cytosol. 5-Methylcytosine aminohydrolase (EC 3.5.4.1), encoded by WP_015256357.1.

Subsystem: Nucleotide Metabolism